K4C1S0
Organism: Solanum lycopersicum

Receptors in cell-cell communication lists:
- K4B950: listed by PlantPhoneDB; from orthologs
- K4CUG9: listed by PlantPhoneDB; from orthologs
- K4CUH0: listed by PlantPhoneDB; from orthologs
- K4D1X0: listed by PlantPhoneDB; from orthologs